Organism: Ectopseudomonas oleovorans. Proteins placed by automatic annotation (unreviewed entries).

Sub-pathway: 7,8-dihydroneopterin triphosphate from GTP
Step 1 of 1: GTP cyclohydrolase I (EC 3.5.4.16). Genes: folE (DBO86_19970, A0A061CYV1), folE (DBO86_17640, A0A061CZ72)
  GTP + H2O = 7,8-dihydroneopterin 3'-triphosphate + formate + H(+) [RHEA:17473]

Pathway: 7,8-dihydroneopterin triphosphate biosynthesis (cofactor biosynthesis) in Ectopseudomonas oleovorans.
